Type II secretion/Type IV pili in Thermospira aquatica F1F22

Genome GCF_023525255.1 (Spirochaetota); 5 of 27 orthologous groups present.

- GspD, Type II/type III secretion systems/type IV pilus secretin GspD/PulD/PilQ/YscC/InvG/EscC/HrcC,GspD/ SctC family (COG1450): KDW03_RS07295 (WP_271434429.1, 442 aa)
- GspE, Type II secretion system/type IV pilus assembly ATPase GspE/PulE/PilB (COG2804): KDW03_RS03230 (WP_271435964.1, 548 aa)
- GspF, Type II secretion system/type IV pilus membrane platform protein GspF/PulF/PilC (COG1459): KDW03_RS03225 (WP_271435963.1, 393 aa)
- GspL, Type II secretion system/type IV pilus alignment protein GspL/PulL/PilM (COG4972): KDW03_RS07280 (WP_271434426.1, 488 aa)
- PilF, Type IV pilus assembly pilotin PilF, contains TPR repeats (COG3063): KDW03_RS03965 (WP_271436103.1, 455 aa), KDW03_RS08365 (WP_271434630.1, 626 aa)
Not found in this genome: EpsS (COG6003), FimT (COG4970), GspC (COG3031), GspM (COG3166), GspN (COG6001), GspO (COG1989), GspO (COG2165), GspS (COG6002), ComE (COG4796), PulJ (COG4795), PilO (COG3167), FimV (COG3170), PilA (COG4969), PilE (COG4968), PilJ (COG6004), PilT (COG2805), PilV (COG4967), PilW (COG4966), PilX (COG4726), PilY1 (COG3419), PilX2 (COG6006), PilY2 (COG6005)
